Mapk10
Organism: Mus musculus (translated from human by orthology)
Evidence: text mining, prediction, high-throughput screens or automatic expansion of pathway diagrams; not curated as such by hand
Identifier: Q61831
Protein name: Mitogen-activated protein kinase 10

Text-mined or predicted regulation:
- Phosphorylation at Thr221 by Prkcz [NCI-PID; PMID 17646398, 18667433]; Rala [NCI-PID; PMID 15538382]; Ralb [NCI-PID; PMID 15538382]; Rac2 [NCI-PID; PMID 18426980]; Cdc42 [NCI-PID; PMID 18426980]; Lipg [REACH; PMID 29234693]; Tor1a [REACH; PMID 29234691]; Cdk1 [KEA; PMID 17570479]; Mapk9 [KEA; PMID 17570479]
- Phosphorylation at Tyr223 by Prkcz [NCI-PID; PMID 17646398, 18667433]; Rala [NCI-PID; PMID 15538382]; Ralb [NCI-PID; PMID 15538382]; Rac2 [NCI-PID; PMID 18426980]; Cdc42 [NCI-PID; PMID 18426980]